Folate Metabolism in Bacillus cecembensis DSM 21993
Subsystem of EMBL GEMs Bacillus cecembensis DSM 21993, a genome-scale metabolic model of Bacillus cecembensis DSM 21993. It holds 8 reactions and 10 genes.
The model file names no subsystems; reactions are grouped by the subsystem or pathway that their identifiers have in BiGG, VMH, KEGG or MetaCyc, so a group may be only a fragment of its pathway.

- Glycolaldehyde + H2O + NAD+ => Glycolate + 2 H+ + NADH in the cytosol. Glycolaldehyde dehydrogenase (EC 1.2.1.21), encoded by WP_057982813.1 or WP_057986572.1 or WP_057988613.1 or WP_057989160.1.
- ATP + 2 Amino 4 hydroxy 6 hydroxymethyl 7 8 dihydropteridine => AMP + H+ + 2 Amino 4 hydroxy 6 hydroxymethyl 7 8 dihydropteridine diphosphate in the cytosol. 2-amino-4-hydroxy-6-hydroxymethyldihydropteridine diphosphokinase, encoded by WP_057989462.1.
- 4-Aminobenzoate + 2 Amino 4 hydroxy 6 hydroxymethyl 7 8 dihydropteridine diphosphate => Dihydropteroate + Diphosphate in the cytosol. Dihydropteroate synthase (EC 2.5.1.15), encoded by WP_057989466.1.
- 5,10-Methylenetetrahydrofolate + NADP+ <=> 5,10-Methenyltetrahydrofolate + NADPH in the cytosol. Methylenetetrahydrofolate dehydrogenase (NADP) (EC 1.5.1.5), encoded by WP_057987779.1.
- H2O + 5,10-Methenyltetrahydrofolate <=> 10-Formyltetrahydrofolate + H+ in the cytosol. Methenyltetrahydrofolate cyclohydrolase (EC 3.5.4.9), encoded by WP_057982435.1 or WP_057987779.1.
- 2 H+ + 5,10-Methylenetetrahydrofolate + NADPH => 5-Methyltetrahydrofolate + NADP+ in the cytosol. 5 10 methylenetetrahydrofolatereductase  NADPH (EC 1.5.1.20), encoded by WP_057988896.1.
- 7,8-Dihydrofolate + NADP+ <=> NADPH + Folate in the cytosol. Dihydrofolate reductase, encoded by WP_057985080.1.
- NADPH + Folate => 7,8-Dihydrofolate + NADP+ in the cytosol. Folate reductase (EC 1.5.1.3), encoded by WP_057985080.1.